A KEGG organism pathway
Organism: Anaerostipes rhamnosivorans (Prokaryotes > Bacteria > Clostridia > Anaerostipes)
Genes are placed on KEGG's reference pathway by orthology. The organism may not use every step.

Reaction sequence 1:
Step 1: Pyruvate => (S)-2-Acetolactate. (S)-2-Acetolactate + CO2 <=> 2 Pyruvate (R00226, EC 2.2.1.6). Catalysed by acetolactate synthase I/II/III large subunit: AR1Y2_1432, AR1Y2_2102, AR1Y2_2243; acetolactate synthase I/III small subunit: AR1Y2_1737, AR1Y2_2242.
Step 2: (S)-2-Acetolactate <=> 3-Hydroxy-3-methyl-2-oxobutanoic acid (R05071, EC 1.1.1.86). Catalysed by ketol-acid reductoisomerase: AR1Y2_1738.
Step 3: 3-Hydroxy-3-methyl-2-oxobutanoic acid <=> (R)-2,3-Dihydroxy-3-methylbutanoate. (R)-2,3-Dihydroxy-3-methylbutanoate + NADP+ <=> 3-Hydroxy-3-methyl-2-oxobutanoic acid + NADPH + H+ (R04440, EC 1.1.1.86). Catalysed by ketol-acid reductoisomerase: AR1Y2_1738.
- Alternative to steps 2-3: (S)-2-Acetolactate => (R)-2,3-Dihydroxy-3-methylbutanoate. (R)-2,3-Dihydroxy-3-methylbutanoate + NADP+ <=> (S)-2-Acetolactate + NADPH + H+ (R04439, EC 1.1.1.86). Catalysed by ketol-acid reductoisomerase: AR1Y2_1738.
Step 4: (R)-2,3-Dihydroxy-3-methylbutanoate => 3-Methyl-2-oxobutanoic acid. (R)-2,3-Dihydroxy-3-methylbutanoate <=> 3-Methyl-2-oxobutanoic acid + H2O (R04441, EC 4.2.1.9). Catalysed by dihydroxy-acid dehydratase: AR1Y2_0263, AR1Y2_2103.
Step 5: 3-Methyl-2-oxobutanoic acid => L-Valine. L-Valine + 2-Oxoglutarate <=> 3-Methyl-2-oxobutanoic acid + L-Glutamate (R01214, EC 2.6.1.42). Catalysed by branched-chain amino acid aminotransferase: AR1Y2_2726.
Step 6: New starting compound: 2-Oxobutanoate => (S)-2-Aceto-2-hydroxybutanoate. Pyruvate + 2-Oxobutanoate <=> (S)-2-Aceto-2-hydroxybutanoate + CO2 (R08648, EC 2.2.1.6). Catalysed by acetolactate synthase I/II/III large subunit: AR1Y2_1432, AR1Y2_2102, AR1Y2_2243; acetolactate synthase I/III small subunit: AR1Y2_1737, AR1Y2_2242.
Step 7: (S)-2-Aceto-2-hydroxybutanoate <=> (R)-3-Hydroxy-3-methyl-2-oxopentanoate (R05069, EC 1.1.1.86). Catalysed by ketol-acid reductoisomerase: AR1Y2_1738.
Step 8: (R)-3-Hydroxy-3-methyl-2-oxopentanoate <=> (R)-2,3-Dihydroxy-3-methylpentanoate. (R)-2,3-Dihydroxy-3-methylpentanoate + NADP+ <=> (R)-3-Hydroxy-3-methyl-2-oxopentanoate + NADPH + H+ (R05068, EC 1.1.1.86). Catalysed by ketol-acid reductoisomerase: AR1Y2_1738.
Step 9: (R)-2,3-Dihydroxy-3-methylpentanoate => (S)-3-Methyl-2-oxopentanoic acid. (R)-2,3-Dihydroxy-3-methylpentanoate <=> (S)-3-Methyl-2-oxopentanoic acid + H2O (R05070, EC 4.2.1.9). Catalysed by dihydroxy-acid dehydratase: AR1Y2_0263, AR1Y2_2103.
Step 10: (S)-3-Methyl-2-oxopentanoic acid => L-Isoleucine. L-Isoleucine + 2-Oxoglutarate <=> (S)-3-Methyl-2-oxopentanoic acid + L-Glutamate (R02199, EC 2.6.1.42). Catalysed by branched-chain amino acid aminotransferase: AR1Y2_2726.

Reaction sequence 2:
Step 1: 3-Methyl-2-oxobutanoic acid + Acetyl-CoA => alpha-Isopropylmalate. alpha-Isopropylmalate + CoA <=> Acetyl-CoA + 3-Methyl-2-oxobutanoic acid + H2O (R01213, EC 2.3.3.13). Catalysed by 2-isopropylmalate synthase: AR1Y2_1211.
Step 2: alpha-Isopropylmalate <=> (2R,3S)-3-Isopropylmalate. alpha-Isopropylmalate <=> 2-Isopropylmaleate + H2O (R03968, EC 4.2.1.33). Catalysed by 3-isopropylmalate/(R)-2-methylmalate dehydratase large subunit: AR1Y2_1158, AR1Y2_1160; 3-isopropylmalate/(R)-2-methylmalate dehydratase small subunit: AR1Y2_1157, AR1Y2_1159. Then: (2R,3S)-3-Isopropylmalate <=> 2-Isopropylmaleate + H2O (R04001, EC 4.2.1.33). Catalysed by 3-isopropylmalate/(R)-2-methylmalate dehydratase large subunit: AR1Y2_1158, AR1Y2_1160; 3-isopropylmalate/(R)-2-methylmalate dehydratase small subunit: AR1Y2_1157, AR1Y2_1159.
Step 3: (2R,3S)-3-Isopropylmalate => 4-Methyl-2-oxopentanoate. (2R,3S)-3-Isopropylmalate + NAD+ <=> (2S)-2-Isopropyl-3-oxosuccinate + NADH + H+ (R04426, EC 1.1.1.85). Catalysed by 3-isopropylmalate dehydrogenase: AR1Y2_2104. Then: 4-Methyl-2-oxopentanoate + CO2 <=> (2S)-2-Isopropyl-3-oxosuccinate (R01652). Non-enzymatic.

Reaction sequence 3 (genes listed for only part of it):
Step 1: Pyruvate => (R)-2-Methylmalate. Reaction R07399. No gene is listed for this step.
Step 2: (R)-2-Methylmalate => 2-Methylmaleate. (R)-2-Methylmalate <=> 2-Methylmaleate + H2O (R03896, EC 4.2.1.35). Catalysed by 3-isopropylmalate/(R)-2-methylmalate dehydratase large subunit: AR1Y2_1158, AR1Y2_1160; 3-isopropylmalate/(R)-2-methylmalate dehydratase small subunit: AR1Y2_1157, AR1Y2_1159.
Step 3: 2-Methylmaleate => D-erythro-3-Methylmalate. 2-Methylmaleate + H2O <=> D-erythro-3-Methylmalate (R03898, EC 4.2.1.35). Catalysed by 3-isopropylmalate/(R)-2-methylmalate dehydratase large subunit: AR1Y2_1158, AR1Y2_1160; 3-isopropylmalate/(R)-2-methylmalate dehydratase small subunit: AR1Y2_1157, AR1Y2_1159.
Step 4: D-erythro-3-Methylmalate => 2-Oxobutanoate. 2-Oxobutanoate + CO2 + NADH + H+ <=> D-erythro-3-Methylmalate + NAD+ (R00994, EC 1.1.1.85). Catalysed by 3-isopropylmalate dehydrogenase: AR1Y2_2104.

Further reactions:
- L-Threonine => 2-Oxobutanoate. L-Threonine <=> 2-Oxobutanoate + Ammonia (R00996, EC 4.3.1.19). Catalysed by threonine dehydratase: AR1Y2_2320.
- L-Leucine <=> 4-Methyl-2-oxopentanoate. L-Leucine + 2-Oxoglutarate <=> 4-Methyl-2-oxopentanoate + L-Glutamate (R01090, EC 2.6.1.42). Catalysed by branched-chain amino acid aminotransferase: AR1Y2_2726.

Name of this pathway: Valine, leucine and isoleucine biosynthesis - Anaerostipes rhamnosivorans
KEGG pathway arf00290
Class: Metabolism > Amino acid metabolism

Modules complete in this genome:
- Valine/isoleucine biosynthesis, pyruvate => valine / 2-oxobutanoate => isoleucine (M00019)
- Isoleucine biosynthesis, threonine => 2-oxobutanoate => isoleucine (M00570)
- Leucine biosynthesis, 2-oxoisovalerate => 2-oxoisocaproate (M00432)
